One subsystem of 2093856.3 (emmamglass/ProbioticsAndWomensHealth), a genome-scale metabolic model of Butyricimonas faecalis: 4 reactions and 1 gene.
The model file names no subsystems; reactions are grouped by the subsystem or pathway that their identifiers have in BiGG, VMH, KEGG or MetaCyc, so a group may be only a fragment of its pathway.
Identifiers like mmed:Mame_02196 are KEGG genes, often of other species, which seem to stand in for this genome's matching genes.

reaction | equation | compartment | EC | gene rule | PMID
Glycochenodeoxycholate amidohydrolase | Glycochenodeoxycholate + H2O ⇌ Chenodiol + Glycine | cytosol | 3.5.1.24 | mmed:Mame_02196 | -
Glycocholate amidohydrolase | Glycocholate + H2O ⇌ Cholate + Glycine | cytosol | 3.5.1.24 | mmed:Mame_02196 | -
Taurocholate amidohydrolase | Taurocholate + H2O ⇌ Taurine + Cholate | cytosol | 3.5.1.24 | mmed:Mame_02196 | -
chenodeoxycholoyltaurine amidohydrolase | Taurochenodeoxycholate + H2O ⇌ Taurine + Chenodiol | cytosol | 3.5.1.24, 3.5.1.74 | mmed:Mame_02196 | -

Subsystem: Primary bile acid biosynthesis